# Alanine, aspartate and glutamate metabolism - Polistes fuscatus (common paper wasp)
KEGG pathway pfuc00250
Organism: Polistes fuscatus (common paper wasp) (Eukaryotes > Animals > Insects > Hymenoptera)
Projected from a reference pathway through KEGG orthologs, so not all of it need apply to this organism.
Class: Metabolism > Amino acid metabolism

GABA (gamma-Aminobutyrate) shunt (module M00027, complete in this genome):
(1) L-Glutamate => 4-Aminobutanoate. L-Glutamate <=> 4-Aminobutanoate + CO2 (R00261, EC 4.1.1.15). Catalysed by glutamate decarboxylase: Gad1 (122515435).
(2) 4-Aminobutanoate <=> Succinate semialdehyde. 4-Aminobutanoate + 2-Oxoglutarate <=> Succinate semialdehyde + L-Glutamate (R01648, EC 2.6.1.19). Catalysed by 4-aminobutyrate aminotransferase / (S)-3-amino-2-methylpropionate transaminase: Gabat (122526063).
(3) Succinate semialdehyde => Succinate. Succinate semialdehyde + NAD+ + H2O <=> Succinate + NADH + H+ (R00713, EC 1.2.1.24). Catalysed by succinate-semialdehyde dehydrogenase: Ssadh (122517063).

Further reactions:
  L-Glutamate <=> Ammonia + 2-Oxoglutarate. L-Glutamate + NAD+ + H2O <=> 2-Oxoglutarate + Ammonia + NADH + H+ (R00243, EC 1.4.1.3). Catalysed by glutamate dehydrogenase (NAD(P)+): Gdh (122513891).
  L-Glutamine + 2-Oxoglutarate => L-Glutamate. 2 L-Glutamate + NAD+ <=> L-Glutamine + 2-Oxoglutarate + NADH + H+ (R00093, EC 1.4.1.14). Catalysed by glutamate synthase (NADH): 122514263.
  L-Glutamate <=> Ammonia + 2-Oxoglutarate. L-Glutamate + NADP+ + H2O <=> 2-Oxoglutarate + Ammonia + NADPH + H+ (R00248, EC 1.4.1.3). Catalysed by glutamate dehydrogenase (NAD(P)+): Gdh.
  L-Glutamate => L-Glutamine. ATP + L-Glutamate + Ammonia <=> ADP + Orthophosphate + L-Glutamine (R00253, EC 6.3.1.2). Catalysed by glutamine synthetase: Gs2 (122517535).
  L-Glutamine => Ammonia + L-Glutamate. L-Glutamine + H2O <=> L-Glutamate + Ammonia (R00256, EC 3.5.1.2, 6.3.5.5). Catalysed by glutaminase: GLS (122513728); carbamoyl-phosphate synthase / aspartate carbamoyltransferase / dihydroorotase: rudimentary (122522577).
  L-Glutamine => Carbamoyl phosphate. 2 ATP + L-Glutamine + HCO3- + H2O <=> 2 ADP + Orthophosphate + L-Glutamate + Carbamoyl phosphate (R00575, EC 6.3.5.5). Catalysed by carbamoyl-phosphate synthase / aspartate carbamoyltransferase / dihydroorotase: rudimentary.
  2-Oxoglutaramate => 2-Oxoglutarate. 2-Oxoglutaramate + H2O <=> 2-Oxoglutarate + Ammonia (R00269, EC 3.5.1.3). Catalysed by omega-amidase: 122523406.
  L-Glutamine => D-Glucosamine 6-phosphate. L-Glutamine + D-Fructose 6-phosphate <=> L-Glutamate + D-Glucosamine 6-phosphate (R00768, EC 2.6.1.16). Catalysed by glutamine---fructose-6-phosphate transaminase (isomerizing): 122516612.
  L-Glutamine => 5-Phosphoribosylamine. 5-Phosphoribosylamine + Diphosphate + L-Glutamate <=> L-Glutamine + 5-Phospho-alpha-D-ribose 1-diphosphate + H2O (R01072, EC 2.4.2.14). Catalysed by amidophosphoribosyltransferase: 122525816.
  (S)-1-Pyrroline-5-carboxylate <=> L-Glutamate. (S)-1-Pyrroline-5-carboxylate + NAD+ + 2 H2O <=> L-Glutamate + NADH + H+ (R00707, EC 1.2.1.88). Catalysed by 1-pyrroline-5-carboxylate dehydrogenase: P5CDh1 (122516211).
  (S)-1-Pyrroline-5-carboxylate <=> L-Glutamate. (S)-1-Pyrroline-5-carboxylate + NADP+ + 2 H2O <=> L-Glutamate + NADPH + H+ (R00708, EC 1.2.1.88). Catalysed by 1-pyrroline-5-carboxylate dehydrogenase: P5CDh1.
  L-Alanine <=> Pyruvate. L-Alanine + 2-Oxoglutarate <=> Pyruvate + L-Glutamate (R00258, EC 2.6.1.2). Catalysed by alanine transaminase: 122520557.
  L-Alanine => Pyruvate. L-Alanine + Glyoxylate <=> Pyruvate + Glycine (R00369, EC 2.6.1.44). Catalysed by alanine-glyoxylate transaminase / (R)-3-amino-2-methylpropionate-pyruvate transaminase: 122515301; alanine-glyoxylate transaminase / serine-glyoxylate transaminase / serine-pyruvate transaminase: Agxt (122516153).
  2-Oxosuccinamate => Oxaloacetate. 2-Oxosuccinamate + H2O <=> Oxaloacetate + Ammonia (R00348, EC 3.5.1.3). Catalysed by omega-amidase: 122523406.
  L-Aspartate <=> Oxaloacetate. L-Aspartate + 2-Oxoglutarate <=> Oxaloacetate + L-Glutamate (R00355, EC 2.6.1.1). Catalysed by aspartate aminotransferase, cytoplasmic: Got1 (122516792); aspartate aminotransferase, mitochondrial: Got2 (122519111).
  D-Aspartate => Oxaloacetate. D-Aspartate + H2O + Oxygen <=> Oxaloacetate + Ammonia + Hydrogen peroxide (R00359, EC 1.4.3.1). Catalysed by D-aspartate oxidase: Daao1 (122524702).
  L-Asparagine => L-Aspartate. L-Asparagine + H2O <=> L-Aspartate + Ammonia (R00485, EC 3.5.1.1). Catalysed by L-asparaginase / beta-aspartyl-peptidase: 122515175, 122523274.
  L-Aspartate <=> L-Asparagine. ATP + L-Aspartate + L-Glutamine + H2O <=> AMP + Diphosphate + L-Asparagine + L-Glutamate (R00578, EC 6.3.5.4). Catalysed by asparagine synthase (glutamine-hydrolysing): AsnS (122521432).
  L-Aspartate => N6-(1,2-Dicarboxyethyl)-AMP. GTP + IMP + L-Aspartate <=> GDP + Orthophosphate + N6-(1,2-Dicarboxyethyl)-AMP (R01135, EC 6.3.4.4). Catalysed by adenylosuccinate synthase: Adss (122523400).
  N6-(1,2-Dicarboxyethyl)-AMP => Fumarate. N6-(1,2-Dicarboxyethyl)-AMP <=> Fumarate + AMP (R01083, EC 4.3.2.2). Catalysed by adenylosuccinate lyase: Adsl (122516965).
  L-Aspartate => N-Carbamoyl-L-aspartate. Carbamoyl phosphate + L-Aspartate <=> Orthophosphate + N-Carbamoyl-L-aspartate (R01397, EC 2.1.3.2). Catalysed by carbamoyl-phosphate synthase / aspartate carbamoyltransferase / dihydroorotase: rudimentary.
  L-Aspartate => N-(L-Arginino)succinate. ATP + L-Citrulline + L-Aspartate <=> AMP + Diphosphate + N-(L-Arginino)succinate (R01954, EC 6.3.4.5). Catalysed by argininosuccinate synthase: Ass (122519099).
  N-(L-Arginino)succinate => Fumarate. N-(L-Arginino)succinate <=> Fumarate + L-Arginine (R01086, EC 4.3.2.1). Catalysed by argininosuccinate lyase: Argl (122518611).

Compounds on the reference map, across all species:
Ammonia; Pyruvate; L-Glutamate; 2-Oxoglutarate; Oxaloacetate; L-Alanine; Succinate; L-Aspartate; L-Glutamine; Fumarate; L-Asparagine; Citrate; Carbamoyl phosphate; Succinate semialdehyde; 4-Aminobutanoate; D-Glucosamine 6-phosphate; D-Aspartate; N-Carbamoyl-L-aspartate; 2-Oxoglutaramate; N-Acetyl-L-aspartate; 2-Oxosuccinamate; 5-Phosphoribosylamine; N-(L-Arginino)succinate; N6-(1,2-Dicarboxyethyl)-AMP; (S)-1-Pyrroline-5-carboxylate; N-Acetylaspartylglutamate; beta-Citryl-L-glutamate; N-Acetylaspartylglutamylglutamate

Modules complete in this genome:
  GABA (gamma-Aminobutyrate) shunt (M00027)

Related pathways:
  Glycolysis / Gluconeogenesis; Citrate cycle (TCA cycle); Arginine biosynthesis; Purine metabolism; Pyrimidine metabolism; Glycine, serine and threonine metabolism; Arginine and proline metabolism; Histidine metabolism; beta-Alanine metabolism; D-Amino acid metabolism; Glutathione metabolism; Amino sugar and nucleotide sugar metabolism; Pyruvate metabolism; Glyoxylate and dicarboxylate metabolism; Butanoate metabolism; Nicotinate and nicotinamide metabolism; Pantothenate and CoA biosynthesis; Porphyrin metabolism; Nitrogen metabolism
